EMBL GEMs Flexilinea flocculi TC1: Amino Acid Metabolism
Organism: Flexilinea flocculi TC1
4 reactions and 4 genes.
The model file names no subsystems; reactions are grouped by the subsystem or pathway that their identifiers have in BiGG, VMH, KEGG or MetaCyc, so a group may be only a fragment of its pathway.

- ATP + CoA + 4-Hydroxyphenylacetate => AMP + Diphosphate + 4 Hydroxyphenylacetyl CoA C29H42N7O18P3S in the cytosol. Phenylacetate-CoA ligase (hydroxyphenylacetate) (EC 6.2.1.-), encoded by WP_062283229.1.
- ATP + CoA + Indole 3 acetate => AMP + Diphosphate + S-2-(indol-3-yl)acetyl-CoA in the cytosol. Phenylacetate-CoA ligase (indoleacetate), encoded by WP_062283229.1.
- Glyceraldehyde 3-phosphate + L-Glutamine + Alpha-D-Ribose 5-phosphate => L-Glutamate + H+ + 3 H2O + Phosphate + Pyridoxal 5'-phosphate in the cytosol. Pyridoxal-5-phosphate synthase, encoded by WP_062283248.1 and WP_062283251.1.
- N2-Acetyl-L-ornithine + L-Glutamate <=> N-Acetyl-L-glutamate + Ornithine in the cytosol. Ornithine transacetylase (EC 2.3.1.35), encoded by WP_062283765.1.